MED27: predicted functional interactions
Reactome functional interaction network. Organism: Homo sapiens.

MED27 has a predicted functional interaction (classifier score) with CCNH (0.91), CDK7 (0.91), ERCC2 (0.91), ERCC3 (0.91), GTF2A1 (0.96), GTF2A2 (0.92), GTF2B (0.96), GTF2E1 (0.96), GTF2E2 (0.96), GTF2F1 (0.91), GTF2F2 (0.91), GTF2H1 (0.91), GTF2H2 (0.91), GTF2H5 (0.91), MED12L (0.94), MNAT1 (0.91), POLR2D (0.91), POLR2G (0.91), POLR2I (0.91), RPAP2 (0.91), TADA2A (0.91), TAF12 (0.91), TAF13 (0.91), TAF6 (0.91), TBP (0.91).